2-deoxy-D-ribose 1-phosphate degradation in Aspergillus glaucus CBS 516.65

Class: Carbohydrate degradation. Proteins placed by automatic annotation (unreviewed entries).

Sub-pathway: D-glyceraldehyde 3-phosphate and acetaldehyde from 2-deoxy-alpha-D-ribose 1-phosphate
Step 2 of 2: deoxyribose-phosphate aldolase (EC 4.1.2.4). Genes: ASPGLDRAFT_47452 (A0A1L9VIM9), ASPGLDRAFT_126354 (A0A1L9VJY5)
  2-deoxy-D-ribose 5-phosphate = D-glyceraldehyde 3-phosphate + acetaldehyde [RHEA:12821]
